Organism: Legionella worsleiensis. Proteins placed by automatic annotation (unreviewed entries).

Sub-pathway: lipid IV(A) from (3R)-3-hydroxytetradecanoyl-[acyl-carrier-protein] and UDP-N-acetyl-alpha-D-glucosamine
Step 1 of 6: acyl-[acyl-carrier-protein]--UDP-N-acetylglucosamine O-acyltransferase (EC 2.3.1.129). Genes: lpxA (Lwor_1084, A0A0W1AG73)
  a (3R)-hydroxyacyl-[ACP] + UDP-N-acetyl-alpha-D-glucosamine = a UDP-3-O-[(3R)-3-hydroxyacyl]-N-acetyl-alpha-D-glucosamine + holo-[ACP] [RHEA:67812]
Step 2 of 6: UDP-3-O-acyl-N-acetylglucosamine deacetylase (EC 3.5.1.108). Genes: lpxC (Lwor_1828, A0A0W1A9B2)
  a UDP-3-O-[(3R)-3-hydroxyacyl]-N-acetyl-alpha-D-glucosamine + H2O = a UDP-3-O-[(3R)-3-hydroxyacyl]-alpha-D-glucosamine + acetate [RHEA:67816]
Step 4 of 6: UDP-2,3-diacylglucosamine diphosphatase (EC 3.6.1.54). Genes: lpxH (Lwor_0689, A0A0W1AJF8)
  UDP-2-N,3-O-bis[(3R)-3-hydroxytetradecanoyl]-alpha-D-glucosamine + H2O = 2-N,3-O-bis[(3R)-3-hydroxytetradecanoyl]-alpha-D-glucosaminyl 1-phosphate + UMP + 2 H(+) [RHEA:25213]
Step 6 of 6: tetraacyldisaccharide 4'-kinase (EC 2.7.1.130). Genes: lpxK_1 (Lwor_0892, A0A0W1AIY1)
  a lipid A disaccharide + ATP = a lipid IVA + ADP + H(+) [RHEA:67840]

Pathway: lipid IV(A) biosynthesis (glycolipid biosynthesis) in Legionella worsleiensis.
